MapMan bin: RNA biosynthesis > RNA polymerase I-dependent transcription > transcription termination factor (TTF1)
Species: Lolium perenne
Database: MapMan bin assignment (PLAZA 5.0)
Identifier: 15.2.6
Parent bin: RNA biosynthesis > RNA polymerase I-dependent transcription

Genes assigned to this bin (5):
- V3.Lp_chr2_0G8200
- V3.Lp_chr3_0G14476
- V3.Lp_chr3_0G14486
- V3.Lp_chr4_0G6210
- V3.Lp_chr5_0G10890
